Organism: Bipolaris maydis C5. Proteins placed by automatic annotation (unreviewed entries).

Sub-pathway: acetoacetate from (S)-3-hydroxy-3-methylglutaryl-CoA
Step 1 of 1: hydroxymethylglutaryl-CoA lyase (EC 4.1.3.4). Genes: COCHEDRAFT_1210158 (M2TEM0), COCHEDRAFT_1221625 (M2V7I2)
  (3S)-3-hydroxy-3-methylglutaryl-CoA = acetoacetate + acetyl-CoA [RHEA:24404]

Pathway: (S)-3-hydroxy-3-methylglutaryl-CoA degradation (metabolic intermediate metabolism) in Bipolaris maydis C5.
